Organism: candidate division MSBL1 archaeon SCGC-AAA259D14. Proteins placed by automatic annotation (unreviewed entries).

Member: 5-amino-6-(D-ribitylamino)uracil--L-tyrosine 4-hydroxyphenyl transferase (EC 2.5.1.147). Genes: cofH (AKJ62_01050, A0A133U825)
  5-amino-6-(D-ribitylamino)uracil + L-tyrosine + S-adenosyl-L-methionine = 5-amino-5-(4-hydroxybenzyl)-6-(D-ribitylimino)-5,6-dihydrouracil + 2-iminoacetate + 5'-deoxyadenosine + L-methionine + H(+) [RHEA:55200]
Member: 7,8-didemethyl-8-hydroxy-5-deazariboflavin synthase (EC 4.3.1.32). Genes: cofG (AKJ62_01045, A0A133U856)
  5-amino-5-(4-hydroxybenzyl)-6-(D-ribitylimino)-5,6-dihydrouracil + S-adenosyl-L-methionine = 7,8-didemethyl-8-hydroxy-5-deazariboflavin + 5'-deoxyadenosine + L-methionine + NH4(+) + H(+) [RHEA:55204]

Pathway: coenzyme F0 biosynthesis (cofactor biosynthesis) in candidate division MSBL1 archaeon SCGC-AAA259D14.
